Lysine metabolism in Desulfurispora thermophila DSM 16022
Subsystem of EMBL GEMs Desulfurispora thermophila DSM 16022, a genome-scale metabolic model of Desulfurispora thermophila DSM 16022. It holds 6 reactions and 3 genes.
The model file names no subsystems; reactions are grouped by the subsystem or pathway that their identifiers have in BiGG, VMH, KEGG or MetaCyc, so a group may be only a fragment of its pathway.

- L-Lysine + O2 => CO2 + H+ + H2O + 5-Aminopentanamide in the cytosol. Lysine oxygenase (EC 1.13.12.2), no gene assigned.
- H2O + 5-Aminopentanamide => 5-Aminopentanoate + Ammonia in the cytosol. APENTAMAH (EC 3.5.1.30), encoded by WP_018086359.1.
- 2-Oxoglutarate + 5-Aminopentanoate <=> L-Glutamate + 5-Oxopentanoate in the cytosol. 5-aminopentanoate:2-oxoglutarate aminotransferase (EC 2.6.1.48), no gene assigned.
- H2O + NAD+ + 5-Oxopentanoate => 2 H+ + NADH + Glutarate in the cytosol. Glutarate-semialdehyde:NAD+ oxidoreductase (EC 1.2.1.20), encoded by WP_018086333.1.
- ATP + CoA + Glutarate => ADP + Phosphate + Glutaryl-CoA in the cytosol. Glutaryl-CoA synthetase (EC 6.2.1.6), encoded by WP_018086753.1.
- FAD + H+ + Glutaryl-CoA => Crotonoyl-CoA + CO2 + FADH2 in the cytosol. Glutaryl-CoA dehydrogenase (citosol) (EC 1.3.99.7), no gene assigned.